Aromatic Compounds Degradation, B Ketoadipate pathway in Thermobifida cellulosilytica TB100
Subsystem of EMBL GEMs Thermobifida cellulosilytica TB100, a genome-scale metabolic model of Thermobifida cellulosilytica TB100. It holds 5 reactions and 2 genes.
The model file names no subsystems; reactions are grouped by the subsystem or pathway that their identifiers have in BiGG, VMH, KEGG or MetaCyc, so a group may be only a fragment of its pathway.

1. Protocatechuate 3 4 dioxygenase (PCADYOX), EC 1.13.11.3
   O2 + 3,4-Dihydroxybenzoate => 2 H+ + Cis,cis-Butadiene-1,2,4-tricarboxylate  (cytosol)

2. MUCCY kt (MUCCY_kt), EC 5.5.1.2
   H+ + Cis,cis-Butadiene-1,2,4-tricarboxylate => 4-Carboxymuconolactone  (cytosol)

3. 4CMLCL kt (4CMLCL_kt), EC 4.1.1.44
   H+ + 4-Carboxymuconolactone => CO2 + 5-Oxo-4,5-dihydrofuran-2-acetate  (cytosol)

4. 3-oxoadipate enol-lactone hydrolase (OXOAEL), EC 3.1.1.24
   H2O + 5-Oxo-4,5-dihydrofuran-2-acetate => H+ + 3-Oxoadipate  (cytosol)
   Genes: WP_068752983.1 or WP_068753840.1

5. 3-oxoadipate CoA-transferase (3OADPCOAT), EC 2.8.3.6
   Succinyl-CoA + 3-Oxoadipate => 3-Oxoadipyl-CoA + Succinate  (cytosol)

Genes: WP_068752983.1, WP_068753840.1